Alpha-ribazole biosynthesis in Clostridium sartagoforme AAU1

Class: Nucleoside biosynthesis. Proteins placed by automatic annotation (unreviewed entries).

Sub-pathway: alpha-ribazole from 5,6-dimethylbenzimidazole
Step 1 of 2: nicotinate-nucleotide--dimethylbenzimidazole phosphoribosyltransferase (EC 2.4.2.21). Genes: cobT (A500_02631, R9CFN1)
  5,6-dimethylbenzimidazole + nicotinate beta-D-ribonucleotide = alpha-ribazole 5'-phosphate + nicotinate + H(+) [RHEA:11196]
